Rap1 signaling pathway - Globicephala melas (long-finned pilot whale)
KEGG pathway gmf04015
Organism: Globicephala melas (long-finned pilot whale) (Eukaryotes > Animals > Mammals > Artiodactyla)
The steps and any description are KEGG's general ones. This genome's genes are matched to them by orthology.
Class: Environmental Information Processing > Signal transduction

## Interactions and regulation (reference wiring, genes placed by orthology)
  Key: -> activation, -| inhibition, => induced expression, =| repressed expression, --- binding, -+- dissociation, ..> indirect effect, -/- lost interaction, ... state change.
  DRD2/CNR1 -> GNAI1 group (GNAI1, GNAI2, GNAI3, GNAO1)
  Calcium cation --- CALM2 group (CALM2, CALM3, CALM1, CALML4, 115842197 [CALM], 115849936 [CALM], 115850276 [CALM])
  CALM2 group -> ADCY1 group (ADCY1, ADCY2, ADCY3, ADCY4, ADCY5, ADCY6, ADCY7, ADCY8, ADCY9)
  ADCY1 group -> 3',5'-Cyclic AMP
  3',5'-Cyclic AMP -> RAPGEF3/RAPGEF4
  RAPGEF3/RAPGEF4 -> RAP1A/RAP1B
  MRAS -| RAPGEF5
  RAPGEF5 -> RAP1A/RAP1B
  GDP --- RAP1A/RAP1B
  DOCK4 -> RAP1A/RAP1B
  RAP1GAP -> RAP1A/RAP1B
  RAP1A/RAP1B -> APBB1IP; ARAP3; the complex of SRC + FARP2; the complex of VAV2/VAV3/VAV1 + TIAM1; AFDN; KRIT1; RGS14; RASSF5; PRKD1/PRKD3/PRKD2; BRAF; MAP2K3/MAP2K6; PIK3CA group (PIK3CA, PIK3CB, PIK3CD, PIK3R1, PIK3R3, PIK3R2); PLCE1
  RAP1A/RAP1B -| ID1; RALGDS
  RALGDS -> RALA/RALB; RAC1/RAC2
  ID1 -| THBS1
  ARAP3 -> RHOA
  RHOA -> ACTG1/ACTB/115856409 [ACTB_G1]
  APBB1IP -> TLN2/TLN1; PFN3 group (PFN3, PFN4, PFN1, PFN2, 138842502 [PFN]); VASP/ENAH
  TLN2/TLN1 -> ITGA2B/ITGB3
  VASP/ENAH -> ACTG1/ACTB/115856409 [ACTB_G1]
  PFN3 group -> ACTG1/ACTB/115856409 [ACTB_G1]
  the complex of SRC + FARP2 -> CDC42
  CDC42 -> ACTG1/ACTB/115856409 [ACTB_G1]; the complex of PRKCZ/PRKCI + PARD6B/PARD6A/PARD6G + PARD3
  RASSF5 -> ITGAL group (ITGAL, ITGB2, ITGB1, 115861229 [ITGAM])
  RGS14 -> ITGAL group
  KRIT1 -> CTNNB1
  CTNNB1 -> CDH1
  AFDN -> CTNND1
  AFDN -| SIPA1
  SIPA1 -> RAP1A/RAP1B
  CTNND1 -> CDH1
  the complex of VAV2/VAV3/VAV1 + TIAM1 -> RAC1/RAC2
  RAC1/RAC2 -> the complex of PRKCZ/PRKCI + PARD6B/PARD6A/PARD6G + PARD3
  PIK3CA group -> AKT3/AKT2/AKT1
  MAP2K3/MAP2K6 -> MAPK11 group (MAPK11, MAPK12, MAPK13, MAPK14)
  BRAF -> MAP2K1/MAP2K2
  MAP2K1/MAP2K2 -> MAPK1/MAPK3 (phosphorylation)
  PRKD1/PRKD3/PRKD2 -> ITGAL group
  F2R group (F2R, F2RL3, P2RY1, LPAR1, LPAR2, LPAR3, LPAR4, LPAR5, ADORA2A, ADORA2B) -> GNAS/138842343 [GNAS]; GNAQ
  GNAQ -> PLCB3 group (PLCB3, PLCB2, PLCB4, PLCB1)
  PLCB3 group -> Diacylglycerol; Calcium cation
  Calcium cation -> RASGRP2
  RASGRP2 -> RAP1A/RAP1B
  Diacylglycerol -> RASGRP3
  RASGRP3 -> RAP1A/RAP1B
  GNAS/138842343 [GNAS] -> ADCY1 group
  SIPA1L2 -> RAP1A/RAP1B
  EGF group (EGF, FGF1, FGF2, FGF18, FGF17, FGF4, FGF3, FGF6, FGF7, FGF22, FGF16, FGF8, FGF5, FGF10, FGF9, FGF20, FGF21, FGF23, NGF, INS, IGF1, PDGFA, PDGFB, PDGFD, PDGFC, CSF1, KITLG, VEGFB, PGF, VEGFC, HGF, ANGPT1, ANGPT2, ANGPT4, EFNA4, EFNA3, EFNA1, EFNA2, EFNA5) -> EGFR group (EGFR, FGFR1, FGFR2, FGFR3, FGFR4, NGFR, INSR, IGF1R, PDGFRA, PDGFRB, CSF1R, KIT, FLT1, FLT4, KDR, MET, TEK, EPHA2)
  EGFR group -> PLCB3 group; CRKL/CRK
  CRKL/CRK -> RAPGEF1
  RAPGEF1 -> RAP1A/RAP1B
  CDH1 -> RAPGEF1
  BCAR1 -> CRKL/CRK
  CTNNB1 -> MAGI1/MAGI2
  MAGI1/MAGI2 -> RAPGEF2/RAPGEF6
  RAPGEF2/RAPGEF6 -> RAP1A/RAP1B
  LAT -> SKAP1
  PLCG1 -> Diacylglycerol; Calcium cation
  Diacylglycerol -> PRKCA/PRKCB/PRKCG
  PRKCA/PRKCB/PRKCG -> PRKD1/PRKD3/PRKD2
  PRKD1/PRKD3/PRKD2 -> RAP1A/RAP1B
  SKAP1 -> RAP1A/RAP1B
  GTP --- RAP1A/RAP1B
  HRAS group (HRAS, KRAS, NRAS, RRAS) -> BRAF; RAF1; PLCE1
  HRAS group --- GTP
  RAF1 -> MAP2K1/MAP2K2

## Genes
  PIK3CA (115856680): (RefSeq) phosphatidylinositol 4,5-bisphosphate 3-kinase catalytic subunit alpha isoform [K00922; EC 2.7.1.153]
  PIK3CB (115862047): (RefSeq) phosphatidylinositol 4,5-bisphosphate 3-kinase catalytic subunit beta isoform isoform X1 [K00922; EC 2.7.1.153]
  PIK3CD (115864996): (RefSeq) phosphatidylinositol 4,5-bisphosphate 3-kinase catalytic subunit delta isoform isoform X1 [K00922; EC 2.7.1.153]
  PLCG1 (115845534): (RefSeq) 1-phosphatidylinositol 4,5-bisphosphate phosphodiesterase gamma-1 isoform X1 [K01116; EC 3.1.4.11]
  CTNNB1 (115846904): catenin beta 1 [K02105]
  115842197: calmodulin-like [K02183]
  115849936: calmodulin-1-like [K02183]
  115850276: calmodulin-1-like [K02183]
  CALM2 (115854042): (RefSeq) calmodulin-2 isoform X2 [K02183]
  CALM3 (115862264): (RefSeq) calmodulin-3 [K02183]
  CALM1 (115867335): (RefSeq) calmodulin-1 [K02183]
  CALML4 (138842553): (RefSeq) LOW QUALITY PROTEIN: calmodulin-like protein 4 [K02183]
  NGF (115859791): nerve growth factor, beta [K02582]
  NGFR (115843753): tumor necrosis factor receptor superfamily member 16 [K02583]
  PIK3R1 (115846155): (RefSeq) phosphatidylinositol 3-kinase regulatory subunit alpha isoform X1 [K02649]
  PIK3R3 (115860360): (RefSeq) phosphatidylinositol 3-kinase regulatory subunit gamma isoform X1 [K02649]
  PIK3R2 (115865378): (RefSeq) phosphatidylinositol 3-kinase regulatory subunit beta isoform X1 [K02649]
  PRKCA (115842743): (RefSeq) protein kinase C alpha type [K02677; EC 2.7.11.13]
  HRAS (115849552): (RefSeq) GTPase HRas isoform X1 [K02833]
  F2R (115846881): coagulation factor II (thrombin) receptor [K03914]
  DRD2 (115842383): dopamine receptor D2 [K04145]
  F2RL3 (115865421): coagulation factor II (thrombin) receptor-like 3 [K04236]
  PARD3 (115842266): partitioning defective protein 3 [K04237]
  ADORA2A (115841878): adenosine receptor A2a [K04266]
  ADORA2B (115855787): adenosine receptor A2b [K04267]
  P2RY1 (115846134): P2Y purinoceptor 1 [K04270]
  LPAR4 (115848729): lysophosphatidic acid receptor 4 [K04275]
  CNR1 (115854833): cannabinoid receptor 1 [K04277]
  LPAR1 (115854594): lysophosphatidic acid receptor 1 [K04289]
  LPAR2 (115865326): lysophosphatidic acid receptor 2 [K04291]
  LPAR3 (115858313): lysophosphatidic acid receptor 3 [K04294]
  RAPGEF4 (115850118): (RefSeq) rap guanine nucleotide exchange factor 4 isoform X5 [K04351]
  RAP1A (115859737): Ras-related protein Rap-1A [K04353]
  EGF (115857342): epidermal growth factor [K04357]
  FGF18 (115838736): (RefSeq) fibroblast growth factor 18 [K04358]
  FGF17 (115840137): (RefSeq) fibroblast growth factor 17 isoform X1 [K04358]
  FGF4 (115840344): (RefSeq) fibroblast growth factor 4 [K04358]
  FGF3 (115840690): (RefSeq) fibroblast growth factor 3 [K04358]
  FGF6 (115840943): (RefSeq) fibroblast growth factor 6 [K04358]
  FGF7 (115845133): (RefSeq) fibroblast growth factor 7 [K04358]
  FGF22 (115846671): (RefSeq) LOW QUALITY PROTEIN: fibroblast growth factor 22 [K04358]
  FGF16 (115848728): (RefSeq) fibroblast growth factor 16 [K04358]
  FGF8 (115858005): (RefSeq) fibroblast growth factor 8 isoform X1 [K04358]
  FGF5 (115864426): (RefSeq) fibroblast growth factor 5 isoform X1 [K04358]
  FGF10 (115866477): (RefSeq) fibroblast growth factor 10 [K04358]
  FGF9 (115866588): (RefSeq) fibroblast growth factor 9 [K04358]
  FGF20 (115867734): (RefSeq) fibroblast growth factor 20 [K04358]
  PDGFA (115849594): (RefSeq) platelet-derived growth factor subunit A [K04359]
  EGFR (115860975): epidermal growth factor receptor [K04361; EC 2.7.10.1]
  FGFR1 (115840502): (RefSeq) fibroblast growth factor receptor 1 isoform X4 [K04362; EC 2.7.10.1]
  PDGFRA (115865632): platelet-derived growth factor receptor alpha [K04363; EC 2.7.10.1]
  BRAF (115851757): B-Raf proto-oncogene serine/threonine-protein kinase [K04365; EC 2.7.11.1]
  RAF1 (115844121): RAF proto-oncogene serine/threonine-protein kinase [K04366; EC 2.7.11.1]
  MAP2K1 (115862891): mitogen-activated protein kinase kinase 1 [K04368; EC 2.7.12.2]
  MAP2K2 (115865036): mitogen-activated protein kinase kinase 2 [K04369; EC 2.7.12.2]
  MAPK1 (115841907): mitogen-activated protein kinase 1/3 [K04371; EC 2.7.11.24]
  MAPK3 (115861165): mitogen-activated protein kinase 1/3 [K04371; EC 2.7.11.24]
  RAC1 (115846836): (RefSeq) ras-related C3 botulinum toxin substrate 1 [K04392]
  CDC42 (115863100): (RefSeq) cell division control protein 42 homolog isoform X1 [K04393]
  MAP2K3 (115855723): mitogen-activated protein kinase kinase 3 [K04432; EC 2.7.12.2]
  MAP2K6 (115842766): mitogen-activated protein kinase kinase 6 [K04433; EC 2.7.12.2]
  CRKL (115841921): C-crk adapter molecule crk [K04438]
  CRK (115855996): C-crk adapter molecule crk [K04438]
  MAPK11 (115852631): p38 MAP kinase [K04441; EC 2.7.11.24]
  MAPK12 (115852632): p38 MAP kinase [K04441; EC 2.7.11.24]
  MAPK13 (115860778): p38 MAP kinase [K04441; EC 2.7.11.24]
  MAPK14 (115860779): p38 MAP kinase [K04441; EC 2.7.11.24]
  AKT3 (115859512): RAC serine/threonine-protein kinase [K04456; EC 2.7.11.1]
  AKT2 (115862431): RAC serine/threonine-protein kinase [K04456; EC 2.7.11.1]
  AKT1 (115867161): RAC serine/threonine-protein kinase [K04456; EC 2.7.11.1]
  RHOA (115858857): (RefSeq) transforming protein RhoA [K04513]
  INS (115840340): insulin [K04526]
  INSR (115865114): insulin receptor [K04527; EC 2.7.10.1]
  GNAO1 (115847844): guanine nucleotide-binding protein G(o) subunit alpha [K04534]
  GNAI1 (115840856): guanine nucleotide-binding protein G(i) subunit alpha [K04630]
  GNAI2 (115858889): guanine nucleotide-binding protein G(i) subunit alpha [K04630]
  GNAI3 (115859697): guanine nucleotide-binding protein G(i) subunit alpha [K04630]
  GNAS (115844532): guanine nucleotide-binding protein G(s) subunit alpha [K04632]
  138842343: guanine nucleotide-binding protein G(s) subunit alpha [K04632]
  GNAQ (115863786): guanine nucleotide-binding protein G(q) subunit alpha [K04634]
  ID1 (115839364): DNA-binding protein inhibitor ID1 [K04680]
  IGF1R (115861920): insulin-like growth factor 1 receptor [K05087; EC 2.7.10.1]
  PDGFRB (115840755): platelet-derived growth factor receptor beta [K05089; EC 2.7.10.1]
  CSF1R (115840753): macrophage colony-stimulating factor 1 receptor [K05090; EC 2.7.10.1]
  KIT (115865639): proto-oncogene tyrosine-protein kinase Kit [K05091; EC 2.7.10.1]
  FGFR2 (115843444): (RefSeq) fibroblast growth factor receptor 2 isoform X1 [K05093; EC 2.7.10.1]
  FGFR3 (115863670): fibroblast growth factor receptor 3 [K05094; EC 2.7.10.1]
  FGFR4 (115847222): fibroblast growth factor receptor 4 [K05095; EC 2.7.10.1]
  FLT1 (115866758): FMS-like tyrosine kinase 1 [K05096; EC 2.7.10.1]
  FLT4 (115846214): FMS-like tyrosine kinase 4 [K05097; EC 2.7.10.1]
  KDR (115865640): kinase insert domain protein receptor [K05098; EC 2.7.10.1]
  MET (115853870): proto-oncogene tyrosine-protein kinase Met [K05099; EC 2.7.10.1]
  EPHA2 (115864009): Eph receptor A2 [K05103; EC 2.7.10.1]
  TEK (115839025): endothelial-specific receptor tyrosine kinase [K05121; EC 2.7.10.1]
  GRIN1 (115842868): glutamate receptor ionotropic, NMDA 1 [K05208]
  GRIN2A (115867575): glutamate receptor ionotropic, NMDA 2A [K05209]
  GRIN2B (115844340): glutamate receptor ionotropic, NMDA 2B [K05210]
  VEGFC (115838774): vascular endothelial growth factor C/D [K05449]
  PDGFD (115841628): platelet derived growth factor C/D [K05450]
  PDGFC (115858148): platelet derived growth factor C/D [K05450]
  CSF1 (115859705): macrophage colony-stimulating factor 1 [K05453]
  IGF1 (115852931): insulin-like growth factor 1 [K05459]
  HGF (115840849): (RefSeq) hepatocyte growth factor [K05460]
  KITLG (115853053): KIT ligand [K05461]
  EFNA4 (115844550): (RefSeq) ephrin-A4 [K05462]
  EFNA3 (115844551): (RefSeq) ephrin-A3 isoform X1 [K05462]
  EFNA1 (115844553): (RefSeq) ephrin-A1 isoform X2 [K05462]
  EFNA2 (115846648): (RefSeq) ephrin-A2 [K05462]
  EFNA5 (115860265): (RefSeq) ephrin-A5 isoform X1 [K05462]
  ANGPT1 (115856660): angiopoietin 1 [K05465]
  ANGPT2 (115838902): angiopoietin 2 [K05466]
  ANGPT4 (115839380): angiopoietin 4 [K05467]
  MAGI2 (115840860): atrophin-1 interacting protein 1 [K05629]
  MAGI1 (115859060): atrophin-1 interacting protein 3 (BAI1-associated protein 1) [K05631]
  CDH1 (115856898): cadherin 1, type 1, E-cadherin [K05689]
  CTNND1 (115849831): catenin (cadherin-associated protein), delta 1 [K05690]
  ACTG1 (115845336): actin beta/gamma 1 [K05692]
  ACTB (115847114): actin beta/gamma 1 [K05692]
  115856409: actin beta/gamma 1 [K05692]
  AFDN (115851239): afadin [K05702]
  SRC (115839255): (RefSeq) proto-oncogene tyrosine-protein kinase Src isoform X3 [K05704; EC 2.7.10.2]
  ITGAL (115861200): integrin alpha L [K05718]
  ITGB1 (115842272): (RefSeq) integrin beta-1 [K05719]
  BCAR1 (115856806): breast cancer anti-estrogen resistance 1 [K05726]
  VAV2 (115842934): guanine nucleotide exchange factor VAV [K05730]
  VAV3 (115859659): guanine nucleotide exchange factor VAV [K05730]
  VAV1 (115865111): guanine nucleotide exchange factor VAV [K05730]
  TIAM1 (115865762): T-lymphoma invasion and metastasis-inducing protein 1 [K05731]
  ENAH (115859453): enabled [K05746]
  PFN3 (115847219): (RefSeq) profilin-3 [K05759]
  PFN4 (115854263): (RefSeq) profilin-4 [K05759]
  PFN1 (115855902): (RefSeq) profilin-1 [K05759]
  PFN2 (115861987): (RefSeq) profilin-2 isoform X2 [K05759]
  138842502: profilin-1-like [K05759]
  PLCB3 (115840589): (RefSeq) 1-phosphatidylinositol 4,5-bisphosphate phosphodiesterase beta-3 [K05858; EC 3.1.4.11]
  PLCB2 (115845249): (RefSeq) 1-phosphatidylinositol 4,5-bisphosphate phosphodiesterase beta-2 isoform X1 [K05858; EC 3.1.4.11]
  PLCB4 (115861605): (RefSeq) 1-phosphatidylinositol 4,5-bisphosphate phosphodiesterase beta-4 isoform X1 [K05858; EC 3.1.4.11]
  PLCB1 (115861608): (RefSeq) 1-phosphatidylinositol 4,5-bisphosphate phosphodiesterase beta-1 isoform X1 [K05858; EC 3.1.4.11]
  PLCE1 (115857805): (RefSeq) 1-phosphatidylinositol 4,5-bisphosphate phosphodiesterase epsilon-1 [K05860; EC 3.1.4.11]
  PRKCI (115857039): atypical protein kinase C iota type [K06069; EC 2.7.11.13]
  PRKD1 (115852179): protein kinase D [K06070; EC 2.7.11.13]
  PRKD3 (115854115): protein kinase D [K06070; EC 2.7.11.13]
  PRKD2 (115862258): protein kinase D [K06070; EC 2.7.11.13]
  FARP2 (115849239): FERM, RhoGEF and pleckstrin domain protein 2 [K06082]
  PARD6B (115843226): partitioning defective protein 6 [K06093]
  PARD6A (115856934): partitioning defective protein 6 [K06093]
  PARD6G (115859365): partitioning defective protein 6 [K06093]
  TLN2 (115864820): talin [K06271]
  TLN1 (115867829): talin [K06271]
  VASP (115862293): vasodilator-stimulated phosphoprotein [K06274]
  RAPGEF1 (115842969): Rap guanine nucleotide exchange factor 1 [K06277]
  115861229: integrin alpha-M isoform X1 [K06461]
  ITGB2 (115841554): (RefSeq) integrin beta-2 isoform X1 [K06464]
  ITGA2B (115848303): integrin alpha 2B [K06476]
  ITGB3 (115849108): (RefSeq) integrin beta-3 [K06493]
  LAT (115861138): linker for activation of T cells family member 1 [K07362]
  KRAS (115839163): (RefSeq) GTPase KRas isoform X2 [K07827]
  NRAS (115859783): (RefSeq) GTPase NRas [K07828]
  RRAS (115849077): Ras-related protein R-Ras [K07829]
  MRAS (115862055): Ras-related protein M-Ras [K07831]
  RALA (115860909): (RefSeq) ras-related protein Ral-A [K07834]
  RALB (115848748): (RefSeq) ras-related protein Ral-B isoform X1 [K07835]
  RAP1B (115858481): Ras-related protein Rap-1B [K07836]
  RAC2 (115852838): Ras-related C3 botulinum toxin substrate 2 [K07860]
  SIPA1 (115840529): signal-induced proliferation-associated gene 1 [K08013]
  RAPGEF3 (115841399): Rap guanine nucleotide exchange factor 3 [K08014]
  RASSF5 (115861765): Ras association domain-containing protein 5 [K08015]
  RAPGEF2 (115858128): Rap guanine nucleotide exchange factor 2 [K08018]
  RAPGEF5 (115853603): Rap guanine nucleotide exchange factor 5 [K08019]
  RAPGEF6 (115860167): Rap guanine nucleotide exchange factor 6 [K08020]
  ADCY1 (115860958): adenylate cyclase 1 [K08041; EC 4.6.1.1]
  ADCY2 (115853197): adenylate cyclase 2 [K08042; EC 4.6.1.1]
  ADCY3 (115854254): adenylate cyclase 3 [K08043; EC 4.6.1.1]
  ADCY4 (115852165): adenylate cyclase 4 [K08044; EC 4.6.1.1]
  ADCY5 (115854405): adenylate cyclase 5 [K08045; EC 4.6.1.1]
  ADCY6 (115841380): adenylate cyclase 6 [K08046; EC 4.6.1.1]
  ADCY7 (115840303): adenylate cyclase 7 [K08047; EC 4.6.1.1]
  ADCY8 (115863242): adenylate cyclase 8 [K08048; EC 4.6.1.1]
  ADCY9 (115848149): adenylate cyclase 9 [K08049; EC 4.6.1.1]
  LPAR5 (115841034): lysophosphatidic acid receptor 5 [K08390]
  RALGDS (115842950): ral guanine nucleotide dissociation stimulator [K08732]
  RASGRP2 (115840580): RAS guanyl-releasing protein 2 [K12361]
  RASGRP3 (115854135): RAS guanyl-releasing protein 3 [K12362]
  ARAP3 (115844202): (RefSeq) arf-GAP with Rho-GAP domain, ANK repeat and PH domain-containing protein 3 isoform X1 [K12490]
  THBS1 (115845220): (RefSeq) thrombospondin-1 [K16857]
  VEGFB (115840591): vascular endothelial growth factor B [K16858]
  PGF (115839713): placenta growth factor [K16859]
  PDGFB (115852784): (RefSeq) platelet-derived growth factor subunit B isoform X1 [K17386]
  DOCK4 (115853848): (RefSeq) dedicator of cytokinesis protein 4 isoform X2 [K17697]
  SKAP1 (115843641): src kinase associated phosphoprotein 1 [K17699]
  RAP1GAP (115863216): RAP1 GTPase activating protein 1 [K17700]
  SIPA1L2 (115843528): signal-induced proliferation-associated 1 like protein 2 [K17702]
  SIPA1L3 (115862490): signal-induced proliferation-associated 1 like protein 3 [K17703]
  APBB1IP (115842256): amyloid beta A4 precursor protein-binding family B member 1-interacting protein [K17704]
  KRIT1 (115853708): Krev interaction trapped protein 1 [K17705]
  RGS14 (115847256): regulator of G-protein signaling 14 [K17706]
  FGF1 (115844196): (RefSeq) fibroblast growth factor 1 isoform X1 [K18496]
  FGF2 (115857144): (RefSeq) fibroblast growth factor 2 isoform X2 [K18497]
  PRKCZ (115865930): atypical protein kinase C zeta type [K18952; EC 2.7.11.13]
  PRKCB (115861107): classical protein kinase C beta type [K19662; EC 2.7.11.13]
  PRKCG (115847731): classical protein kinase C gamma type [K19663; EC 2.7.11.13]
  FGF23 (115841067): (RefSeq) fibroblast growth factor 23 [K22428]
  FGF21 (115862197): (RefSeq) fibroblast growth factor 21 [K22429]
